XMP biosynthesis via de novo pathway in Rhynchophorus ferrugineus

Class: Purine metabolism. Proteins placed by automatic annotation (unreviewed entries).

Sub-pathway: XMP from IMP
Step 1 of 1: IMP dehydrogenase (EC 1.1.1.205). Genes: GWI33_015466 (A0A834I2G8), GWI33_003252 (A0A834IJH8)
  IMP + NAD(+) + H2O = XMP + NADH + H(+) [RHEA:11708]
